Organism: Gemmatimonas phototrophica. Proteins placed by automatic annotation (unreviewed entries).

Member: acyl phosphate:glycerol-3-phosphate acyltransferase (EC 2.3.1.275). Genes: plsY (GEMMAAP_08720, A0A143BIL8)
  an acyl phosphate + sn-glycerol 3-phosphate = a 1-acyl-sn-glycero-3-phosphate + phosphate [RHEA:34075]
Member: phosphate acyltransferase (EC 2.3.1.274). Genes: plsX (GEMMAAP_08900, A0A143BK82)
  a fatty acyl-[ACP] + phosphate = an acyl phosphate + holo-[ACP] [RHEA:42292]

Pathway: phospholipid metabolism (lipid metabolism) in Gemmatimonas phototrophica.
